Glycine cleavage in Fulvivirga lutea S481

Genome GCF_017068455.1 (Bacteroidota); 5 of 5 orthologous groups present.

- GcvP1, Glycine cleavage system protein P (pyridoxal-binding), N-terminal domain (COG0403; EC 1.4.4.2): JR347_RS02030 (WP_205722396.1, 962 aa)
  N(6)-[(R)-lipoyl]-L-lysyl-[glycine-cleavage complex H protein] + glycine + H(+) = N(6)-[(R)-S(8)-aminomethyldihydrolipoyl]-L-lysyl-[glycine-cleavage complex H protein] + CO2
- GcvP2, Glycine cleavage system protein P (pyridoxal-binding), C-terminal domain (COG1003; EC 1.4.4.2): JR347_RS02030 (WP_205722396.1, 962 aa)
  N(6)-[(R)-lipoyl]-L-lysyl-[glycine-cleavage complex H protein] + glycine + H(+) = N(6)-[(R)-S(8)-aminomethyldihydrolipoyl]-L-lysyl-[glycine-cleavage complex H protein] + CO2
- GcvT, Glycine cleavage system protein T (aminomethyltransferase) (COG0404; EC 2.1.2.10): JR347_RS01160 (WP_205722235.1, 360 aa)
  N(6)-[(R)-S(8)-aminomethyldihydrolipoyl]-L-lysyl-[protein] + (6S)-5,6,7,8-tetrahydrofolate = N(6)-[(R)-dihydrolipoyl]-L-lysyl-[protein] + (6R)-5,10-methylene-5,6,7,8-tetrahydrofolate + NH4(+)
- GcvH, Glycine cleavage system protein H (lipoate-binding) (COG0509): JR347_RS18270 (WP_205722009.1, 126 aa)
- Lpd, Dihydrolipoyl dehydrogenase (COG1249; EC 1.8.1.4): JR347_RS05410 (WP_205723033.1, 466 aa), JR347_RS05590 (WP_205723067.1, 464 aa), JR347_RS11195 (WP_205720691.1, 493 aa)
  N(6)-[(R)-dihydrolipoyl]-L-lysyl-[protein] + NAD(+) = N(6)-[(R)-lipoyl]-L-lysyl-[protein] + NADH + H(+)
